# Riboflavin metabolism - Staphylococcus auricularis
KEGG pathway saul00740
Organism: Staphylococcus auricularis (Prokaryotes > Bacteria > Bacilli > Staphylococcus)
The steps and any description are KEGG's general ones. This genome's genes are matched to them by orthology.
Class: Metabolism > Metabolism of cofactors and vitamins

Riboflavin biosynthesis, plants and bacteria, GTP => riboflavin/FMN/FAD (module M00125, complete in this genome):
1) GTP => 2,5-Diamino-6-(5-phospho-D-ribosylamino)pyrimidin-4(3H)-one. GTP + 4 H2O <=> Formate + 2,5-Diamino-6-(5-phospho-D-ribosylamino)pyrimidin-4(3H)-one + 2 Orthophosphate (R00425, EC 3.5.4.25). Catalysed by 3,4-dihydroxy 2-butanone 4-phosphate synthase / GTP cyclohydrolase II: I6G39_04815.
2) 2,5-Diamino-6-(5-phospho-D-ribosylamino)pyrimidin-4(3H)-one => 5-Amino-6-(5'-phosphoribosylamino)uracil. 2,5-Diamino-6-(5-phospho-D-ribosylamino)pyrimidin-4(3H)-one + H2O <=> 5-Amino-6-(5'-phosphoribosylamino)uracil + Ammonia (R03459, EC 3.5.4.26). Catalysed by diaminohydroxyphosphoribosylaminopyrimidine deaminase / 5-amino-6-(5-phosphoribosylamino)uracil reductase: ribD (I6G39_04805).
3) 5-Amino-6-(5'-phosphoribosylamino)uracil => 5-Amino-6-(5'-phospho-D-ribitylamino)uracil. 5-Amino-6-(5'-phospho-D-ribitylamino)uracil + NADP+ <=> 5-Amino-6-(5'-phosphoribosylamino)uracil + NADPH + H+ (R03458, EC 1.1.1.193). Catalysed by diaminohydroxyphosphoribosylaminopyrimidine deaminase / 5-amino-6-(5-phosphoribosylamino)uracil reductase: ribD.
4) 5-Amino-6-(5'-phospho-D-ribitylamino)uracil => 5-Amino-6-(1-D-ribitylamino)uracil. 5-Amino-6-(5'-phospho-D-ribitylamino)uracil + H2O <=> 5-Amino-6-(1-D-ribitylamino)uracil + Orthophosphate (R07280, EC 3.1.3.104). Catalysed by 5-amino-6-(5-phospho-D-ribitylamino)uracil phosphatase: I6G39_08380.
5) New starting compound: D-Ribulose 5-phosphate => L-3,4-Dihydroxybutan-2-one 4-phosphate. D-Ribulose 5-phosphate <=> L-3,4-Dihydroxybutan-2-one 4-phosphate + Formate (R07281, EC 4.1.99.12). Catalysed by 3,4-dihydroxy 2-butanone 4-phosphate synthase / GTP cyclohydrolase II: I6G39_04815.
6) 5-Amino-6-(1-D-ribitylamino)uracil + L-3,4-Dihydroxybutan-2-one 4-phosphate => 6,7-Dimethyl-8-(D-ribityl)lumazine. 5-Amino-6-(1-D-ribitylamino)uracil + L-3,4-Dihydroxybutan-2-one 4-phosphate <=> 6,7-Dimethyl-8-(D-ribityl)lumazine + 2 H2O + Orthophosphate (R04457, EC 2.5.1.78). Catalysed by 6,7-dimethyl-8-ribityllumazine synthase: I6G39_04820.
7) 6,7-Dimethyl-8-(D-ribityl)lumazine => Riboflavin. 2 6,7-Dimethyl-8-(D-ribityl)lumazine <=> Riboflavin + 5-Amino-6-(1-D-ribitylamino)uracil (R00066, EC 2.5.1.9). Catalysed by riboflavin synthase: ribE (I6G39_04810).
8) Riboflavin => FMN. ATP + Riboflavin <=> ADP + FMN (R00549, EC 2.7.1.26). Catalysed by riboflavin kinase / FMN adenylyltransferase: I6G39_07045.
9) FMN => FAD. ATP + FMN <=> Diphosphate + FAD (R00161, EC 2.7.7.2). Catalysed by riboflavin kinase / FMN adenylyltransferase: I6G39_07045.

Further reactions:
- FMN => Reduced FMN. Reduced FMN + NADP+ <=> FMN + NADPH + H+ (R05706, EC 1.5.1.38). Catalysed by FMN reductase: I6G39_10180; FMN reductase (NADPH): I6G39_01110.
- Dimethylallyl diphosphate => Dimethylallyl phosphate. Dimethylallyl diphosphate + H2O <=> Dimethylallyl phosphate + Orthophosphate (R12896, EC 3.6.1.-). Catalysed by ADP-ribose diphosphatase: I6G39_06040.
- Prenol => Dimethylallyl phosphate. Prenol + ATP <=> Dimethylallyl phosphate + ADP (R12897, EC 2.7.1.-). Catalysed by hydroxyethylthiazole kinase: thiM (I6G39_03535).

Modules complete in this genome:
- Riboflavin biosynthesis, plants and bacteria, GTP => riboflavin/FMN/FAD (M00125)
